Pathway: Chlorocyclohexane and chlorobenzene degradation - Schleiferilactobacillus harbinensis
KEGG pathway lhb00361
Organism: Schleiferilactobacillus harbinensis (Prokaryotes > Bacteria > Bacilli > Schleiferilactobacillus)
Projected from a reference pathway through KEGG orthologs, so not all of it need apply to this organism.
Class: Metabolism > Xenobiotics biodegradation and metabolism

Reactions:
  Chloroacetic acid => Glycolate. Chloroacetic acid + H2O <=> Glycolate + Hydrochloric acid (R05287, EC 3.8.1.2). Catalysed by 2-haloacid dehalogenase: D1010_02210.
  4-Chlorocatechol => 5-Chloro-2-hydroxymuconic semialdehyde. 4-Chlorocatechol + Oxygen <=> 5-Chloro-2-hydroxymuconic semialdehyde (R05406, EC 1.13.11.2). Catalysed by catechol 2,3-dioxygenase: D1010_07615.
